One subsystem of 1206741.4 (emmamglass/ProbioticsAndWomensHealth), a genome-scale metabolic model of Nocardia concava NBRC 100430: 3 reactions and 2 genes.
The model file names no subsystems; reactions are grouped by the subsystem or pathway that their identifiers have in BiGG, VMH, KEGG or MetaCyc, so a group may be only a fragment of its pathway.
Gene identifiers with a prefix, such as apra:G3A50_21610, appear to be sequence matches in KEGG and can belong to other species.

reaction | equation | compartment | EC | gene rule | PMID
rxn04290 | dTDP-4-oxo-6-deoxy-D-glucose → dTDP 1-ester with (6R)-5,6-dihydro-4-hydroxy-6-methyl-5-oxo-2H-pyran + H2O | cytosol | 4.2.1.- | ag:ABV49606 | -
rxn06929 | dTDP-4-oxo-6-deoxy-D-glucose → dTDP-3,4-dioxo-2,6-dideoxy-D-glucose + H2O | cytosol | 4.2.1.-, 4.2.1.159 | ag:ABV49606 | -
Dtdp-3-Amino-3,4,6-Trideoxy-D-Glucose:2-Oxoglutarate Aminotransferase | dTDP-3-oxo-4,6-dideoxy-D-glucose + L-Glutamate ⇌ dTDP-3-amino-3,4,6-trideoxy-D-glucose + 2-Oxoglutarate | cytosol | 2.6.1.- | apra:G3A50_21610 | -

Subsystem: Polyketide sugar unit biosynthesis